Isoleucine, leucine, valine biosynthesis in Bacillus licheniformis DSM 13 ATCC 14580

Genome GCF_000008425.1 (Bacilli); 10 of 11 orthologous groups present.

- IlvA, Threonine deaminase (COG1171; EC 4.3.1.19): BLI_RS11490 (WP_003182803.1, 422 aa)
- IlvB, Acetolactate synthase large subunit (COG0028; EC 2.2.1.6): BLI_RS02565 (WP_003179063.1, 573 aa), BLI_RS14650 (WP_003184100.1, 574 aa), BLI_RS18920 (WP_003185851.1, 572 aa)
- IlvH, Acetolactate synthase small subunit (COG0440; EC 2.2.1.6): BLI_RS14645 (WP_003184097.1, 172 aa)
- IlvC, Ketol-acid reductoisomerase (COG0059; EC 1.1.1.86): BLI_RS14640 (WP_003184095.1, 342 aa)
- IlvD, Dihydroxyacid dehydratase (COG0129; EC 4.2.1.9): BLI_RS11535 (WP_003182821.1, 558 aa)
- LeuA, Isopropylmalate synthase (COG0119; EC 2.3.3.13): BLI_RS10595 (WP_003182451.1, 303 aa), BLI_RS14635 (WP_003184093.1, 518 aa)
- LeuC, 3-isopropylmalate dehydratase large subunit (COG0065; EC 4.2.1.33): BLI_RS14625 (WP_009329313.1, 472 aa)
- LeuD, 3-isopropylmalate dehydratase small subunit (COG0066; EC 4.2.1.33): BLI_RS14620 (WP_003184088.1, 199 aa)
- IlvE, Branched-chain amino acid aminotransferase (COG0115; EC 2.6.1.42): BLI_RS00465 (WP_009330072.1, 286 aa), BLI_RS05150 (WP_003180168.1, 283 aa), BLI_RS14655 (WP_003184102.1, 304 aa), BLI_RS20085 (WP_009329838.1, 363 aa)
- AspB, Alanine aminotransferase (COG0436; EC 2.6.1.2): BLI_RS07510 (WP_003181072.1, 396 aa), BLI_RS07990 (WP_003181276.1, 389 aa), BLI_RS11775 (WP_003182909.1, 394 aa), BLI_RS16380 (WP_011198244.1, 390 aa)
Not found in this genome: TyrB (COG1448)
